Coenzyme A biosynthesis in Bordetella genomosp. 8

Class: Cofactor biosynthesis. Proteins placed by automatic annotation (unreviewed entries).

Sub-pathway: CoA from (R)-pantothenate
Step 1 of 5: pantothenate kinase (EC 2.7.1.33). Genes: coaX (CAL12_26840, A0A1W6YSW8)
  (R)-pantothenate + ATP = (R)-4'-phosphopantothenate + ADP + H(+) [RHEA:16373]
Step 3 of 5: phosphopantothenoylcysteine decarboxylase (EC 4.1.1.36); phosphopantothenate--cysteine ligase (CTP) (EC 6.3.2.5). Genes: coaBC (CAL12_17300, A0A1W6YMY9)
  N-[(R)-4-phosphopantothenoyl]-L-cysteine + H(+) = (R)-4'-phosphopantetheine + CO2 [RHEA:16793]
  (R)-4'-phosphopantothenate + L-cysteine + CTP = N-[(R)-4-phosphopantothenoyl]-L-cysteine + CMP + diphosphate + H(+) [RHEA:19397]
Step 4 of 5: pantetheine-phosphate adenylyltransferase (EC 2.7.7.3). Genes: coaD (CAL12_02940, A0A1W6YFT7)
  (R)-4'-phosphopantetheine + ATP + H(+) = 3'-dephospho-CoA + diphosphate [RHEA:19801]
Step 5 of 5: dephospho-CoA kinase (EC 2.7.1.24). Genes: coaE (CAL12_25115, A0A1W6YT31)
  3'-dephospho-CoA + ATP = ADP + CoA + H(+) [RHEA:18245]
